A KEGG organism pathway
Organism: Rhodococcus globerulus (Prokaryotes > Bacteria > Actinomycetota > Rhodococcus)
Genes are placed on KEGG's reference pathway by orthology. The organism may not use every step.

Reaction sequence 1:
1) Propanoyl-CoA => (S)-Methylmalonyl-CoA. ATP + Propanoyl-CoA + HCO3- <=> ADP + Orthophosphate + (S)-Methylmalonyl-CoA (R01859, EC 6.4.1.3). Catalysed by acetyl-CoA/propionyl-CoA/long-chain acyl-CoA carboxylase, biotin carboxylase, biotin carboxyl carrier protein: KYT97_07950, KYT97_23675; acetyl-CoA/propionyl-CoA carboxylase carboxyl transferase subunit: KYT97_25495; propionyl-CoA/long-chain acyl-CoA carboxylase carboxyl transferase subunit: KYT97_07905; acyl-CoA carboxylase epsilon subunit: KYT97_07910.
2) (S)-Methylmalonyl-CoA <=> (R)-Methylmalonyl-CoA. (R)-Methylmalonyl-CoA <=> (S)-Methylmalonyl-CoA (R02765, EC 5.1.99.1). Catalysed by methylmalonyl-CoA/ethylmalonyl-CoA epimerase: mce (KYT97_26655).
3) (R)-Methylmalonyl-CoA <=> Succinyl-CoA (R00833, EC 5.4.99.2). Catalysed by methylmalonyl-CoA mutase: mutA (KYT97_03700), scpA (KYT97_03705); methylmalonyl-CoA mutase, N-terminal domain: KYT97_14330; methylmalonyl-CoA mutase, C-terminal domain: KYT97_14325.

Reaction sequence 2 (genes listed for only part of it):
1) L-Leucine <=> 4-Methyl-2-oxopentanoate. L-Leucine + 2-Oxoglutarate <=> 4-Methyl-2-oxopentanoate + L-Glutamate (R01090, EC 2.6.1.42). Catalysed by branched-chain amino acid aminotransferase: KYT97_06755.
2) 4-Methyl-2-oxopentanoate + Enzyme N6-(lipoyl)lysine => [Dihydrolipoyllysine-residue (2-methylpropanoyl)transferase] S-(3-methylbutanoyl)dihydrolipoyllysine. 4-Methyl-2-oxopentanoate + Thiamin diphosphate <=> 3-Methyl-1-hydroxybutyl-ThPP + CO2 (R07601, EC 1.2.4.4). Catalysed by 2-oxoisovalerate dehydrogenase E1 component subunit alpha: pdhA (KYT97_27065); 2-oxoisovalerate dehydrogenase E1 component subunit beta: KYT97_27070; 2-oxoisovalerate dehydrogenase E1 component: KYT97_23570. Then: 3-Methyl-1-hydroxybutyl-ThPP + Enzyme N6-(lipoyl)lysine <=> [Dihydrolipoyllysine-residue (2-methylpropanoyl)transferase] S-(3-methylbutanoyl)dihydrolipoyllysine + Thiamin diphosphate (R07602, EC 1.2.4.4). Catalysed by 2-oxoisovalerate dehydrogenase E1 component subunit alpha: pdhA; 2-oxoisovalerate dehydrogenase E1 component subunit beta: KYT97_27070; 2-oxoisovalerate dehydrogenase E1 component: KYT97_23570.
3) [Dihydrolipoyllysine-residue (2-methylpropanoyl)transferase] S-(3-methylbutanoyl)dihydrolipoyllysine => 3-Methylbutanoyl-CoA + Enzyme N6-(dihydrolipoyl)lysine. 3-Methylbutanoyl-CoA + Enzyme N6-(dihydrolipoyl)lysine <=> CoA + [Dihydrolipoyllysine-residue (2-methylpropanoyl)transferase] S-(3-methylbutanoyl)dihydrolipoyllysine (R04097, EC 2.3.1.168). Catalysed by 2-oxoisovalerate dehydrogenase E2 component (dihydrolipoyl transacylase): KYT97_27075.
4) Enzyme N6-(dihydrolipoyl)lysine => Enzyme N6-(lipoyl)lysine. Enzyme N6-(dihydrolipoyl)lysine + NAD+ <=> Enzyme N6-(lipoyl)lysine + NADH + H+ (R07618, EC 1.8.1.4). Catalysed by dihydrolipoyl dehydrogenase: lpdA (KYT97_10890).
5) From the product of step 3: 3-Methylbutanoyl-CoA => 3-Methylcrotonyl-CoA. 3-Methylbutanoyl-CoA + FAD <=> 3-Methylcrotonyl-CoA + FADH2 (R04095, EC 1.3.8.7). Catalysed by acyl-CoA dehydrogenase: KYT97_00680, KYT97_04160, KYT97_07360, KYT97_09760, KYT97_14060, KYT97_14085, KYT97_15145, KYT97_15795, KYT97_16570, KYT97_17475, KYT97_20650, KYT97_22775, KYT97_23180, KYT97_28765.
6) 3-Methylcrotonyl-CoA => 3-Methylglutaconyl-CoA. ATP + 3-Methylcrotonyl-CoA + HCO3- <=> ADP + Orthophosphate + 3-Methylglutaconyl-CoA (R04138, EC 6.4.1.4). Catalysed by 3-methylcrotonyl-CoA carboxylase alpha subunit: KYT97_09410; 3-methylcrotonyl-CoA carboxylase beta subunit: KYT97_09415.
7) 3-Methylglutaconyl-CoA <=> (S)-3-Hydroxy-3-methylglutaryl-CoA. Reaction R02085. No gene is listed for this step.
8) (S)-3-Hydroxy-3-methylglutaryl-CoA => Acetoacetate. (S)-3-Hydroxy-3-methylglutaryl-CoA <=> Acetyl-CoA + Acetoacetate (R01360, EC 4.1.3.4). Catalysed by hydroxymethylglutaryl-CoA lyase: KYT97_04085, KYT97_04205, KYT97_21800.

Further reactions:
3-Methyl-2-oxobutanoic acid + Thiamin diphosphate => 2-Methyl-1-hydroxypropyl-ThPP. 3-Methyl-2-oxobutanoic acid + Thiamin diphosphate <=> 2-Methyl-1-hydroxypropyl-ThPP + CO2 (R07599, EC 1.2.4.4). Catalysed by 2-oxoisovalerate dehydrogenase E1 component subunit alpha: pdhA; 2-oxoisovalerate dehydrogenase E1 component subunit beta: KYT97_27070; 2-oxoisovalerate dehydrogenase E1 component: KYT97_23570.
2-Methyl-1-hydroxypropyl-ThPP + Enzyme N6-(lipoyl)lysine <=> [Dihydrolipoyllysine-residue (2-methylpropanoyl)transferase] S-(2-methylpropanoyl)dihydrolipoyllysine + Thiamin diphosphate (R07600, EC 1.2.4.4). Catalysed by 2-oxoisovalerate dehydrogenase E1 component subunit alpha: pdhA; 2-oxoisovalerate dehydrogenase E1 component subunit beta: KYT97_27070; 2-oxoisovalerate dehydrogenase E1 component: KYT97_23570.
(S)-3-Methyl-2-oxopentanoic acid + Thiamin diphosphate => 2-Methyl-1-hydroxybutyl-ThPP. (S)-3-Methyl-2-oxopentanoic acid + Thiamin diphosphate <=> 2-Methyl-1-hydroxybutyl-ThPP + CO2 (R07603, EC 1.2.4.4). Catalysed by 2-oxoisovalerate dehydrogenase E1 component subunit alpha: pdhA; 2-oxoisovalerate dehydrogenase E1 component subunit beta: KYT97_27070; 2-oxoisovalerate dehydrogenase E1 component: KYT97_23570.
Enzyme N6-(lipoyl)lysine + 2-Methyl-1-hydroxybutyl-ThPP => [Dihydrolipoyllysine-residue (2-methylpropanoyl)transferase] S-(2-methylbutanoyl)dihydrolipoyllysine + Thiamin diphosphate. 2-Methyl-1-hydroxybutyl-ThPP + Enzyme N6-(lipoyl)lysine <=> [Dihydrolipoyllysine-residue (2-methylpropanoyl)transferase] S-(2-methylbutanoyl)dihydrolipoyllysine + Thiamin diphosphate (R07604, EC 1.2.4.4). Catalysed by 2-oxoisovalerate dehydrogenase E1 component subunit alpha: pdhA; 2-oxoisovalerate dehydrogenase E1 component subunit beta: KYT97_27070; 2-oxoisovalerate dehydrogenase E1 component: KYT97_23570.
[Dihydrolipoyllysine-residue (2-methylpropanoyl)transferase] S-(2-methylbutanoyl)dihydrolipoyllysine => (S)-2-Methylbutanoyl-CoA + Enzyme N6-(dihydrolipoyl)lysine. (S)-2-Methylbutanoyl-CoA + Enzyme N6-(dihydrolipoyl)lysine <=> CoA + [Dihydrolipoyllysine-residue (2-methylpropanoyl)transferase] S-(2-methylbutanoyl)dihydrolipoyllysine (R03174, EC 2.3.1.168). Catalysed by 2-oxoisovalerate dehydrogenase E2 component (dihydrolipoyl transacylase): KYT97_27075.
(S)-2-Methylbutanoyl-CoA => 2-Methylbut-2-enoyl-CoA. (S)-2-Methylbutanoyl-CoA + Acceptor <=> 2-Methylbut-2-enoyl-CoA + Reduced acceptor (R03172, EC 1.3.8.5, 1.3.8.7). Catalysed by acyl-CoA dehydrogenase: KYT97_00680, KYT97_04160, KYT97_07360, KYT97_09760, KYT97_14060, KYT97_14085, KYT97_15145, KYT97_15795, KYT97_16570, KYT97_17475, KYT97_20650, KYT97_22775, KYT97_23180, KYT97_28765; short-chain 2-methylacyl-CoA dehydrogenase: KYT97_09405.
2-Methylbut-2-enoyl-CoA => (2S,3S)-3-Hydroxy-2-methylbutanoyl-CoA. (2S,3S)-3-Hydroxy-2-methylbutanoyl-CoA <=> 2-Methylbut-2-enoyl-CoA + H2O (R04204, EC 4.2.1.17). Catalysed by enoyl-CoA hydratase: KYT97_07045, KYT97_16365, KYT97_26935; 3-hydroxyacyl-CoA dehydrogenase / enoyl-CoA hydratase / 3-hydroxybutyryl-CoA epimerase: KYT97_21565.
(2S,3S)-3-Hydroxy-2-methylbutanoyl-CoA <=> 2-Methylacetoacetyl-CoA. (2S,3S)-3-Hydroxy-2-methylbutanoyl-CoA + NAD+ <=> 2-Methylacetoacetyl-CoA + NADH + H+ (R04203, EC 1.1.1.35). Catalysed by 3-hydroxyacyl-CoA dehydrogenase / enoyl-CoA hydratase / 3-hydroxybutyryl-CoA epimerase: KYT97_21565.
2-Methylacetoacetyl-CoA => Propanoyl-CoA + Acetyl-CoA. Propanoyl-CoA + Acetyl-CoA <=> CoA + 2-Methylacetoacetyl-CoA (R00927, EC 2.3.1.16). Catalysed by acetyl-CoA acyltransferase: KYT97_01770, KYT97_14065, KYT97_15105, KYT97_15215, KYT97_15555, KYT97_15565, KYT97_15855, KYT97_16025, KYT97_17440, KYT97_17920, KYT97_18820, KYT97_20235, KYT97_23475, KYT97_24325.
Acetyl-CoA <=> Acetoacetyl-CoA. 2 Acetyl-CoA <=> CoA + Acetoacetyl-CoA (R00238, EC 2.3.1.16, 2.3.1.9). Catalysed by acetyl-CoA C-acetyltransferase: KYT97_15565, KYT97_15855, KYT97_17440, KYT97_18820, KYT97_23475, KYT97_24325, KYT97_02280, KYT97_13385, KYT97_13935, KYT97_14225, KYT97_14455, KYT97_15980, KYT97_16090, KYT97_20645, KYT97_21560, KYT97_21655, KYT97_24350, KYT97_26650, KYT97_28550, KYT97_28940, KYT97_30345; acetyl-CoA acyltransferase: KYT97_01770, KYT97_14065, KYT97_15105, KYT97_15215, KYT97_15555, KYT97_15565, KYT97_15855, KYT97_16025, KYT97_17440, KYT97_17920, KYT97_18820, KYT97_20235, KYT97_23475, KYT97_24325.
[Dihydrolipoyllysine-residue (2-methylpropanoyl)transferase] S-(2-methylpropanoyl)dihydrolipoyllysine => 2-Methylpropanoyl-CoA + Enzyme N6-(dihydrolipoyl)lysine. 2-Methylpropanoyl-CoA + Enzyme N6-(dihydrolipoyl)lysine <=> CoA + [Dihydrolipoyllysine-residue (2-methylpropanoyl)transferase] S-(2-methylpropanoyl)dihydrolipoyllysine (R02662, EC 2.3.1.168). Catalysed by 2-oxoisovalerate dehydrogenase E2 component (dihydrolipoyl transacylase): KYT97_27075.
2-Methylpropanoyl-CoA => 2-Methylprop-2-enoyl-CoA. 2-Methylpropanoyl-CoA + Acceptor <=> 2-Methylprop-2-enoyl-CoA + Reduced acceptor (R02661, EC 1.3.8.5, 1.3.8.7). Catalysed by acyl-CoA dehydrogenase: KYT97_00680, KYT97_04160, KYT97_07360, KYT97_09760, KYT97_14060, KYT97_14085, KYT97_15145, KYT97_15795, KYT97_16570, KYT97_17475, KYT97_20650, KYT97_22775, KYT97_23180, KYT97_28765; short-chain 2-methylacyl-CoA dehydrogenase: KYT97_09405.
2-Methylprop-2-enoyl-CoA => (S)-3-Hydroxyisobutyryl-CoA. 2-Methylprop-2-enoyl-CoA + H2O <=> (S)-3-Hydroxyisobutyryl-CoA (R04224, EC 4.2.1.17). Catalysed by enoyl-CoA hydratase: KYT97_07045, KYT97_16365, KYT97_26935; 3-hydroxyacyl-CoA dehydrogenase / enoyl-CoA hydratase / 3-hydroxybutyryl-CoA epimerase: KYT97_21565.
(S)-3-Hydroxyisobutyrate <=> (S)-Methylmalonate semialdehyde. (S)-3-Hydroxyisobutyrate + NAD+ <=> (S)-Methylmalonate semialdehyde + NADH + H+ (R05066, EC 1.1.1.31). Catalysed by 3-hydroxyisobutyrate dehydrogenase: mmsB (KYT97_26940).
(S)-Methylmalonate semialdehyde => Methylmalonate. (S)-Methylmalonate semialdehyde + NAD+ + H2O <=> Methylmalonate + NADH + H+ (R03869, EC 1.2.1.3). Catalysed by aldehyde dehydrogenase (NAD+): KYT97_04405, KYT97_05675, KYT97_06140, KYT97_13475, KYT97_15385, KYT97_15430, KYT97_15790, KYT97_22195, KYT97_23215, KYT97_23610, KYT97_23780.
3-Methylcrotonyl-CoA <=> 3-Hydroxyisovaleryl-CoA. 3-Hydroxyisovaleryl-CoA <=> 3-Methylcrotonyl-CoA + H2O (R04137, EC 4.2.1.17). Catalysed by enoyl-CoA hydratase: KYT97_07045, KYT97_16365, KYT97_26935; 3-hydroxyacyl-CoA dehydrogenase / enoyl-CoA hydratase / 3-hydroxybutyryl-CoA epimerase: KYT97_21565.
Acetoacetate <=> Acetoacetyl-CoA. Succinyl-CoA + Acetoacetate <=> Succinate + Acetoacetyl-CoA (R00410, EC 2.8.3.5). Catalysed by 3-oxoacid CoA-transferase subunit A: KYT97_09390, KYT97_14445, KYT97_16415, KYT97_30315; 3-oxoacid CoA-transferase subunit B: KYT97_09385, KYT97_14450, KYT97_30310.
Acetoacetate => Acetoacetyl-CoA. ATP + Acetoacetate + CoA <=> AMP + Diphosphate + Acetoacetyl-CoA (R01357, EC 6.2.1.16). Catalysed by acetoacetyl-CoA synthetase: KYT97_18825.
L-Valine <=> 3-Methyl-2-oxobutanoic acid. L-Valine + 2-Oxoglutarate <=> 3-Methyl-2-oxobutanoic acid + L-Glutamate (R01214, EC 2.6.1.42). Catalysed by branched-chain amino acid aminotransferase: KYT97_06755.
L-Valine <=> 3-Methyl-2-oxobutanoic acid. L-Valine + H2O + NAD+ <=> 3-Methyl-2-oxobutanoic acid + Ammonia + NADH + H+ (R01434, EC 1.4.1.23). Catalysed by valine dehydrogenase (NAD+): KYT97_27185.
2-Methyl-3-oxopropanoate => Propanoyl-CoA. 2-Methyl-3-oxopropanoate + CoA + NAD+ <=> Propanoyl-CoA + CO2 + NADH + H+ (R00922, EC 1.2.1.27). Catalysed by malonate-semialdehyde dehydrogenase (acetylating) / methylmalonate-semialdehyde dehydrogenase: KYT97_26955.
L-Isoleucine <=> (S)-3-Methyl-2-oxopentanoic acid. L-Isoleucine + 2-Oxoglutarate <=> (S)-3-Methyl-2-oxopentanoic acid + L-Glutamate (R02199, EC 2.6.1.42). Catalysed by branched-chain amino acid aminotransferase: KYT97_06755.
L-3-Aminoisobutanoate <=> (S)-Methylmalonate semialdehyde. L-3-Aminoisobutanoate + 2-Oxoglutarate <=> (S)-Methylmalonate semialdehyde + L-Glutamate (R04188, EC 2.6.1.22). Catalysed by 4-aminobutyrate aminotransferase / (S)-3-amino-2-methylpropionate transaminase / 5-aminovalerate transaminase: gabT (KYT97_22370).

This pathway is Valine, leucine and isoleucine degradation - Rhodococcus globerulus.
KEGG pathway rgo00280
Class: Metabolism > Amino acid metabolism

Modules complete in this genome:
Propanoyl-CoA metabolism, propanoyl-CoA => succinyl-CoA (M00741)
